MapMan bin: Cell cycle organisation > DNA replication > preinitiation > MCM replicative DNA helicase complex > component MCM5
Species: Chlamydomonas reinhardtii
Database: MapMan bin assignment (PLAZA 5.0)
Identifier: 13.2.1.2.4
Parent bin: Cell cycle organisation > DNA replication > preinitiation > MCM replicative DNA helicase complex

Genes assigned to this bin (1):
- CHLRE_01g023150v5 (uncharacterized protein)
